Adenosylcobalamin biosynthesis in Leptospira interrogans serovar Lai str. 56601

Class: Cofactor biosynthesis. Proteins placed by automatic annotation (unreviewed entries).

Sub-pathway: adenosylcobalamin from cob(II)yrinate a,c-diamide
Step 2 of 7: corrinoid adenosyltransferase (EC 2.5.1.17). Genes: LA_2415 (Q8F3I8)
  2 cob(II)yrinate a,c diamide + reduced [electron-transfer flavoprotein] + 2 ATP = 2 adenosylcob(III)yrinate a,c-diamide + 2 triphosphate + oxidized [electron-transfer flavoprotein] + 3 H(+) [RHEA:11528]
  2 cob(II)alamin + reduced [electron-transfer flavoprotein] + 2 ATP = 2 adenosylcob(III)alamin + 2 triphosphate + oxidized [electron-transfer flavoprotein] + 3 H(+) [RHEA:28671]
Step 5 of 7: adenosylcobinamide-phosphate guanylyltransferase (EC 2.7.7.62); adenosylcobinamide kinase (EC 2.7.1.156). Genes: cobU (LB_152, Q8EXQ6)
  adenosylcob(III)inamide phosphate + GTP + H(+) = adenosylcob(III)inamide-GDP + diphosphate [RHEA:22712]
  adenosylcob(III)inamide + GTP = adenosylcob(III)inamide phosphate + GDP + H(+) [RHEA:15765]
  adenosylcob(III)inamide + ATP = adenosylcob(III)inamide phosphate + ADP + H(+) [RHEA:15769]

Not placed at a step:
Other members. Genes: cobL (LB_160, Q8EXP8), cobF (LB_159, Q8EXP9), cobJ (LB_157, Q8EXQ1), cobM (LB_156, Q8EXQ2)
